A KEGG organism pathway
Organism: Sulfurimonas diazotrophicus (Prokaryotes > Bacteria > Campylobacterota > Sulfurimonas)
Genes are placed on KEGG's reference pathway by orthology. The organism may not use every step.
Only part of this genome's gene assignments is listed here.

Reactions:
  D-Glutamine => D-Glutamate. D-Glutamine + H2O <=> D-Glutamate + Ammonia (R01579, EC 3.5.1.2). Catalysed by phosphoribosylformylglycinamidine synthase subunit PurQ / glutaminase: purQ (WCY31_08530).
  D-Glutamate => UDP-N-acetylmuramoyl-L-alanyl-D-glutamate. ATP + UDP-N-acetylmuramoyl-L-alanine + D-Glutamate <=> ADP + Orthophosphate + UDP-N-acetylmuramoyl-L-alanyl-D-glutamate (R02783, EC 6.3.2.9). Catalysed by UDP-N-acetylmuramoylalanine--D-glutamate ligase: murD (WCY31_02180).
  L-Glutamate <=> D-Glutamate (R00260, EC 5.1.1.3). Catalysed by glutamate racemase: murI (WCY31_02725).
  LL-2,6-Diaminoheptanedioate <=> meso-2,6-Diaminoheptanedioate (R02735, EC 5.1.1.7). Catalysed by diaminopimelate epimerase: dapF (WCY31_01180).
  meso-2,6-Diaminoheptanedioate => L-Lysine. meso-2,6-Diaminoheptanedioate <=> L-Lysine + CO2 (R00451, EC 4.1.1.20). Catalysed by diaminopimelate decarboxylase: lysA (WCY31_10790).

This pathway is D-Amino acid metabolism - Sulfurimonas diazotrophicus.
KEGG pathway sdiz00470
Class: Metabolism > Metabolism of other amino acids
